Methylglyoxal degradation in Usitatibacter palustris

Class: Secondary metabolite metabolism. Proteins placed by automatic annotation (unreviewed entries).

Sub-pathway: (R)-lactate from methylglyoxal
Step 1 of 2: lactoylglutathione lyase (EC 4.4.1.5). Genes: gloA (DSM104440_00464, A0A6M4H3M9)
  (R)-S-lactoylglutathione = methylglyoxal + glutathione [RHEA:19069]
Step 2 of 2: hydroxyacylglutathione hydrolase (EC 3.1.2.6). Genes: gloB_3 (DSM104440_02455, A0A6M4HAB5)
  an S-(2-hydroxyacyl)glutathione + H2O = a 2-hydroxy carboxylate + glutathione + H(+) [RHEA:21864]
